L-histidine degradation into L-glutamate in Thalassotalea litorea

Class: Amino-acid degradation. Proteins placed by automatic annotation (unreviewed entries).

Sub-pathway: N-formimidoyl-L-glutamate from L-histidine
Step 1 of 3: histidine ammonia-lyase (EC 4.3.1.3). Genes: hutH (FE810_02180, A0A5R9INI8)
  L-histidine = trans-urocanate + NH4(+) [RHEA:21232]
Step 2 of 3: urocanate hydratase (EC 4.2.1.49). Genes: hutU (FE810_02185, A0A5R9INI9)
  4-imidazolone-5-propanoate = trans-urocanate + H2O [RHEA:13101]
Step 3 of 3: imidazolonepropionase (EC 3.5.2.7). Genes: hutI (FE810_02280, A0A5R9INL5)
  4-imidazolone-5-propanoate + H2O = N-formimidoyl-L-glutamate [RHEA:23660]
